Integrated stress response (ISR) signaling pathway - Francisella hispaniensis 3523
KEGG pathway fcn04156
Organism: Francisella hispaniensis 3523 (Prokaryotes > Bacteria > other Gammaproteobacteria > Francisella)
Projected from a reference pathway through KEGG orthologs, so not all of it need apply to this organism.
Class: Cellular Processes > Cell growth and death

Genes:
* FN3523_0252: Chaperone protein HtpG [K04079]
* FN3523_R0003: tRNA-Met [K14230]
* FN3523_R0029: tRNA-Met [K14230]
* FN3523_R0038: tRNA-Met [K14230]
* FN3523_1354: Chaperone protein DnaK [K04043]
* FN3523_1601: Heat shock protein 60 family chaperone GroEL [K04077; EC 5.6.1.7]
